FAD biosynthesis in Hansschlegelia beijingensis

Class: Cofactor biosynthesis. Proteins placed by automatic annotation (unreviewed entries).

Sub-pathway: FAD from FMN
Step 1 of 1: FAD synthase (EC 2.7.7.2); riboflavin kinase (EC 2.7.1.26). Genes: GGR24_003338 (A0A7W6D4V6)
  FMN + ATP + H(+) = FAD + diphosphate [RHEA:17237]
  riboflavin + ATP = FMN + ADP + H(+) [RHEA:14357]
